Protein modification > phosphorylation > CAMK protein kinase superfamily > PEP carboxylase kinase (PPCK)
Capsicum annuum, MapMan bin assignment (PLAZA 5.0)

Identifier: 18.4.5.7
Parent bin: Protein modification > phosphorylation > CAMK protein kinase superfamily

Genes assigned to this bin (3):
- CAN.G374.11
- CAN.G1095.34
- CAN.G1609.1
